# Glyoxylate and dicarboxylate metabolism - Methylorubrum populi
KEGG pathway mpo00630
Organism: Methylorubrum populi (Prokaryotes > Bacteria > Alphaproteobacteria > Methylorubrum)
Genes are placed on KEGG's reference pathway by orthology. The organism may not use every step.
Class: Metabolism > Carbohydrate metabolism

## Propanoyl-CoA metabolism, propanoyl-CoA => succinyl-CoA (module M00741, complete in this genome)
1. Propanoyl-CoA => (S)-Methylmalonyl-CoA. ATP + Propanoyl-CoA + HCO3- <=> ADP + Orthophosphate + (S)-Methylmalonyl-CoA (R01859, EC 6.4.1.3). Catalysed by propionyl-CoA carboxylase alpha subunit: Mpop_3181; propionyl-CoA carboxylase beta subunit: Mpop_0358.
2. (S)-Methylmalonyl-CoA => (R)-Methylmalonyl-CoA. (R)-Methylmalonyl-CoA <=> (S)-Methylmalonyl-CoA (R02765, EC 5.1.99.1). Catalysed by methylmalonyl-CoA/ethylmalonyl-CoA epimerase: Mpop_1003.
3. (R)-Methylmalonyl-CoA <=> Succinyl-CoA (R00833, EC 5.4.99.2). Catalysed by methylmalonyl-CoA mutase: Mpop_2345, Mpop_5337.

## Ethylmalonyl pathway (module M00373, partly present)
1. Acetyl-CoA => Acetoacetyl-CoA. 2 Acetyl-CoA <=> CoA + Acetoacetyl-CoA (R00238, EC 2.3.1.9). Catalysed by acetyl-CoA C-acetyltransferase: Mpop_3440, Mpop_3667.
2. Acetoacetyl-CoA => (R)-3-Hydroxybutanoyl-CoA. (R)-3-Hydroxybutanoyl-CoA + NADP+ <=> Acetoacetyl-CoA + NADPH + H+ (R01977, EC 1.1.1.36). Catalysed by acetoacetyl-CoA reductase: Mpop_3668.
3. (R)-3-Hydroxybutanoyl-CoA => Crotonoyl-CoA. (R)-3-Hydroxybutanoyl-CoA <=> Crotonoyl-CoA + H2O (R03027, EC 4.2.1.55). Catalysed by 3-hydroxybutyryl-CoA dehydratase: Mpop_3642.
4. Crotonoyl-CoA => (2S)-Ethylmalonyl-CoA. (2S)-Ethylmalonyl-CoA + NADP+ <=> Crotonoyl-CoA + CO2 + NADPH + H+ (R09291, EC 1.3.1.85). Catalysed by crotonyl-CoA carboxylase/reductase: Mpop_0364.
5. (2S)-Ethylmalonyl-CoA <=> (2R)-Ethylmalonyl-CoA (R09979, EC 5.1.99.1). Catalysed by methylmalonyl-CoA/ethylmalonyl-CoA epimerase: Mpop_1003.
6. (2R)-Ethylmalonyl-CoA <=> (2S)-Methylsuccinyl-CoA (R09292, EC 5.4.99.63). Catalysed by ethylmalonyl-CoA mutase: Mpop_0366.
7. (2S)-Methylsuccinyl-CoA => 2-Methylfumaryl-CoA. (2S)-Methylsuccinyl-CoA + Electron-transferring flavoprotein <=> 2-Methylfumaryl-CoA + Reduced electron-transferring flavoprotein (R09293, EC 1.3.8.12). Catalysed by (2S)-methylsuccinyl-CoA dehydrogenase: Mpop_2186.
8. 2-Methylfumaryl-CoA => L-erythro-3-Methylmalyl-CoA. L-erythro-3-Methylmalyl-CoA <=> 2-Methylfumaryl-CoA + H2O (R05076, EC 4.2.1.148). Catalysed by 2-methylfumaryl-CoA hydratase: Mpop_4037.
9. L-erythro-3-Methylmalyl-CoA => Propanoyl-CoA + Glyoxylate. Propanoyl-CoA + Glyoxylate <=> L-erythro-3-Methylmalyl-CoA (R00934, EC 4.1.3.24). Catalysed by malyl-CoA/(S)-citramalyl-CoA lyase: Mpop_1754, Mpop_4390.
10. Glyoxylate <=> L-Malyl-CoA. L-Malyl-CoA <=> Acetyl-CoA + Glyoxylate (R00473, EC 4.1.3.24). Catalysed by malyl-CoA/(S)-citramalyl-CoA lyase: Mpop_1754, Mpop_4390.
11. L-Malyl-CoA => (S)-Malate. Reaction R10612. No gene is listed for this step.
12. From the product of step 9: Propanoyl-CoA => (S)-Methylmalonyl-CoA. Reaction R01859 (Mpop_3181, Mpop_0358), as in step 1 of module M00741.
13. (S)-Methylmalonyl-CoA => (R)-Methylmalonyl-CoA. Reaction R02765 (Mpop_1003), as in step 2 of module M00741.
14. (R)-Methylmalonyl-CoA => Succinyl-CoA. Reaction R00833 (Mpop_2345, Mpop_5337), as in step 3 of module M00741.

## Photorespiration (module M00532, partly present)
1. D-Ribulose 1,5-bisphosphate => 2-Phosphoglycolate + 3-Phospho-D-glycerate. Reaction R03140. No gene is listed for this step.
2. 2-Phosphoglycolate => Glycolate. 2-Phosphoglycolate + H2O <=> Glycolate + Orthophosphate (R01334, EC 3.1.3.18). Catalysed by phosphoglycolate phosphatase: Mpop_0356, Mpop_2010, Mpop_2252.
3. Glycolate + Oxygen <=> Glyoxylate + Hydrogen peroxide (R00475, EC 1.1.3.15). Catalysed by glycolate dehydrogenase FAD-linked subunit: Mpop_0859; glycolate dehydrogenase FAD-binding subunit: Mpop_5330; glycolate dehydrogenase iron-sulfur subunit: Mpop_3347.
4. Hydrogen peroxide => Oxygen. 2 Hydrogen peroxide <=> Oxygen + 2 H2O (R00009, EC 1.11.1.6). Catalysed by catalase: Mpop_0297, Mpop_0365, Mpop_3405.
5. From the product of step 3: Glyoxylate + L-Glutamate => 2-Oxoglutarate + Glycine. Glycine + 2-Oxoglutarate <=> Glyoxylate + L-Glutamate (R00372, EC 2.6.1.44). Catalysed by alanine-glyoxylate transaminase / serine-glyoxylate transaminase / serine-pyruvate transaminase: Mpop_1747, Mpop_4717.
  Alternative to step 5: Glyoxylate => Glycine. L-Alanine + Glyoxylate <=> Pyruvate + Glycine (R00369, EC 2.6.1.44). Catalysed by alanine-glyoxylate transaminase / serine-glyoxylate transaminase / serine-pyruvate transaminase: Mpop_1747, Mpop_4717.
6. Glycine => L-Serine. 5,10-Methylenetetrahydrofolate + Glycine + H2O <=> Tetrahydrofolate + L-Serine (R00945, EC 2.1.2.1). Catalysed by glycine hydroxymethyltransferase: Mpop_3366.
7. L-Serine + Glyoxylate <=> Hydroxypyruvate + Glycine (R00588, EC 2.6.1.45). Catalysed by alanine-glyoxylate transaminase / serine-glyoxylate transaminase / serine-pyruvate transaminase: Mpop_1747, Mpop_4717.
8. Hydroxypyruvate => D-Glycerate. D-Glycerate + NAD+ <=> Hydroxypyruvate + NADH + H+ (R01388, EC 1.1.1.26, 1.1.1.29). Catalysed by glyoxylate reductase: Mpop_0491; glycerate dehydrogenase: Mpop_1748.
9. D-Glycerate => 3-Phospho-D-glycerate. Reaction R01514. No gene is listed for this step.
10. From the product of step 7: Glycine => Ammonia. Glycine + Tetrahydrofolate + NAD+ <=> 5,10-Methylenetetrahydrofolate + Ammonia + CO2 + NADH + H+ (R01221, EC 1.4.1.27). Catalysed by glycine cleavage system P protein (glycine dehydrogenase): Mpop_0777; dihydrolipoyl dehydrogenase: Mpop_1582, Mpop_2913, Mpop_4561; glycine cleavage system T protein (aminomethyltransferase): Mpop_0779; glycine cleavage system H protein: Mpop_0778.

## Glyoxylate cycle (module M00012, partly present)
1. Acetyl-CoA + Oxaloacetate <=> Citrate. Citrate + CoA <=> Acetyl-CoA + H2O + Oxaloacetate (R00351, EC 2.3.3.1). Catalysed by citrate synthase: Mpop_5222.
2. Citrate <=> cis-Aconitate. Citrate <=> cis-Aconitate + H2O (R01325, EC 4.2.1.3). Catalysed by aconitate hydratase A / 2-methylisocitrate dehydratase: Mpop_2760.
3. cis-Aconitate <=> Isocitrate. Isocitrate <=> cis-Aconitate + H2O (R01900, EC 4.2.1.3). Catalysed by aconitate hydratase A / 2-methylisocitrate dehydratase: Mpop_2760.
4. Isocitrate => Glyoxylate. Reaction R00479. No gene is listed for this step.
5. Acetyl-CoA + Glyoxylate => (S)-Malate. Reaction R00473 (Mpop_1754, Mpop_4390), as in step 10 of module M00373. Then: L-Malyl-CoA + H2O <=> (S)-Malate + CoA (R10612). No gene is listed for this reaction.
6. (S)-Malate <=> Oxaloacetate. (S)-Malate + NAD+ <=> Oxaloacetate + NADH + H+ (R00342, EC 1.1.1.37). Catalysed by malate dehydrogenase: Mpop_1587.

## Further reactions
  Oxalate => Formate. Oxalate <=> Formate + CO2 (R00522, EC 4.1.1.2). Catalysed by oxalate decarboxylase: Mpop_0402.
  Formate <=> CO2. Formate + NAD+ <=> H+ + CO2 + NADH (R00519, EC 1.17.1.9). Catalysed by formate dehydrogenase: Mpop_3701; formate dehydrogenase major subunit: Mpop_0293, Mpop_0457, Mpop_4914; formate dehydrogenase iron-sulfur subunit: Mpop_0458, Mpop_4913; formate dehydrogenase subunit delta: Mpop_4915; formate dehydrogenase subunit gamma: Mpop_0459, Mpop_4912; formate dehydrogenase beta subunit: Mpop_0294.
  Oxalyl-CoA => Formyl-CoA. Oxalyl-CoA <=> Formyl-CoA + CO2 (R01908, EC 4.1.1.8). Catalysed by oxalyl-CoA decarboxylase: Mpop_1149.
  Formyl-CoA => Oxalyl-CoA + Formate. Formyl-CoA + Oxalate <=> Formate + Oxalyl-CoA (R07290, EC 2.8.3.16). Catalysed by formyl-CoA transferase: Mpop_1146, Mpop_1157.
  (S)-Malate => L-Malyl-CoA. ATP + (S)-Malate + CoA <=> ADP + Orthophosphate + L-Malyl-CoA (R01256, EC 6.2.1.9). Catalysed by malate-CoA ligase subunit alpha: Mpop_1752; malate-CoA ligase subunit beta: Mpop_1751.
  Glycolate => Glyoxylate. Glycolate + Acceptor <=> Glyoxylate + Reduced acceptor (R00476, EC 1.1.99.14). Catalysed by glycolate dehydrogenase FAD-linked subunit: Mpop_0859; glycolate dehydrogenase FAD-binding subunit: Mpop_5330; glycolate dehydrogenase iron-sulfur subunit: Mpop_3347.
  Glycolate <=> Glyoxylate. Glycolate + NAD+ <=> Glyoxylate + NADH + H+ (R00717, EC 1.1.1.26, 1.1.1.29). Catalysed by glyoxylate reductase: Mpop_0491; glycerate dehydrogenase: Mpop_1748.
  L-Glutamate => L-Glutamine. ATP + L-Glutamate + Ammonia <=> ADP + Orthophosphate + L-Glutamine (R00253, EC 6.3.1.2). Catalysed by glutamine synthetase: Mpop_2332, Mpop_2333, Mpop_3904.
  Hydroxypyruvate <=> 2-Hydroxy-3-oxopropanoate (R01394, EC 5.3.1.22). Catalysed by hydroxypyruvate isomerase: Mpop_4719.
  D-Glycerate => 2-Phospho-D-glycerate. D-Glycerate + ATP <=> 2-Phospho-D-glycerate + ADP (R08572, EC 2.7.1.165). Catalysed by glycerate 2-kinase: Mpop_2869, Mpop_4659.
  Acetate => Acetyl-CoA. ATP + Acetate + CoA <=> AMP + Diphosphate + Acetyl-CoA (R00235, EC 6.2.1.1). Catalysed by acetyl-CoA synthetase: Mpop_2494, Mpop_4946.
  4-Hydroxy-2-oxoglutarate <=> Pyruvate + Glyoxylate (R00470, EC 4.1.3.42). Catalysed by 2-dehydro-3-deoxyphosphogluconate aldolase / (4S)-4-hydroxy-2-oxoglutarate aldolase: Mpop_1962.
  N-Formylderivatives => Formate. Formamide + H2O <=> Formate + Ammonia (R00524, EC 3.5.1.49). Catalysed by formamidase: Mpop_3566; formamidase: Mpop_1114.
  meso-Tartaric acid <=> 2-Hydroxy-3-oxosuccinate. meso-Tartaric acid + NAD+ <=> 2-Hydroxy-3-oxosuccinate + NADH + H+ (R02545, EC 1.1.1.93). Catalysed by tartrate dehydrogenase/decarboxylase / D-malate dehydrogenase: Mpop_4658, Mpop_5230.
  (R,R)-Tartaric acid <=> 2-Hydroxy-3-oxosuccinate. (R,R)-Tartaric acid + NAD+ <=> 2-Hydroxy-3-oxosuccinate + NADH + H+ (R06180, EC 1.1.1.93). Catalysed by tartrate dehydrogenase/decarboxylase / D-malate dehydrogenase: Mpop_4658, Mpop_5230.

## Modules complete in this genome
  Propanoyl-CoA metabolism, propanoyl-CoA => succinyl-CoA (M00741)
  Glycine cleavage system (M00621)
